One subsystem of EMBL GEMs Microbulbifer donghaiensis CGMCC 1 7063, a genome-scale metabolic model of Microbulbifer donghaiensis CGMCC 1 7063: 29 reactions and 22 genes.
The model file names no subsystems; reactions are grouped by the subsystem or pathway that their identifiers have in BiGG, VMH, KEGG or MetaCyc, so a group may be only a fragment of its pathway.

1. Murein D,D-endopeptidase (murein5px4p) (periplasm)
   H2O + Two disacharide linked murein units, pentapeptide crosslinked tetrapeptide (A2pm->D-ala) (middle of chain) -> Two linked disacharide pentapeptide and tetrapeptide murein units (uncrosslinked, middle of chain)  (periplasm)
   Genes: WP_073273238.1

2. Murein D,D-endopeptidase (murein4px4px4p) (periplasm)
   H2O + Three disacharide linked murein units (tetrapeptide crosslinked tetrapeptide (A2pm->D-ala) & tetrapeptide corsslinked tetrapeptide (A2pm->D-ala)) (middle of chain) -> Three disacharide linked murein units (tetrapeptide crosslinked tetrapeptide (A2pm->D-ala), one uncrosslinked tetrapaptide) (middle of chain)  (periplasm)
   Genes: WP_073273238.1

3. Murein lytic transglycosylase (murein4px4p4p) (periplasm)
   Three disacharide linked murein units (tetrapeptide crosslinked tetrapeptide (A2pm->D-ala), one uncrosslinked tetrapaptide) (middle of chain) -> N-Acetyl-D-glucosamine(anhydrous)N-Acetylmuramyl-tetrapeptide + Two disacharide linked murein units, tetrapeptide corsslinked tetrapeptide (A2pm->D-ala) (middle of chain)  (periplasm)
   Genes: WP_073270278.1 or WP_073272233.1 or WP_073272772.1 or WP_073275290.1 or WP_073277063.1

4. N-Acetyl-D-glucosamine(anhydrous)N-Acetylmuramyl-tetrapeptide amidase (periplasm)
   N-Acetyl-D-glucosamine(anhydrous)N-Acetylmuramyl-tetrapeptide + H2O -> L-alanine-D-glutamate-meso-2,6-diaminoheptanedioate-D-alanine + N-Acetyl-D-glucosamine(anhydrous)N-Acetylmuramic acid  (periplasm)
   Genes: WP_073275995.1

5. GlcNAc-anhMurNAc transport in via proton symport (periplasm)
   N-Acetyl-D-glucosamine(anhydrous)N-Acetylmuramic acid [periplasm] + H+ [periplasm] -> N-Acetyl-D-glucosamine(anhydrous)N-Acetylmuramic acid [cytosol] + H+ [cytosol]
   Genes: WP_073277785.1

6. N-Acetyl-D-glucosamine(anhydrous)N-Acetylmuramyl beta -1,4-N-acetylglucosaminidase
   N-Acetyl-D-glucosamine(anhydrous)N-Acetylmuramic acid + H2O -> N-Acetyl-D-glucosamine + 1,6-anhydrous-N-Acetylmuramate  (cytosol)
   Genes: WP_073270299.1

7. N-acetylglucosamine kinase, EC 2.7.1.59
   N-Acetyl-D-glucosamine + ATP -> N-Acetyl-D-glucosamine 6-phosphate + ADP + H+  (cytosol)
   Genes: WP_073275063.1

8. 1,6-anhydrous-N-Acetylmuramate kinase
   1,6-anhydrous-N-Acetylmuramate + ATP + H2O -> N-acetylmuramate 6-phosphate + ADP + H+  (cytosol)
   Genes: WP_073275546.1

9. GlcNAc-anhMurNAc tetrapeptide transport in via proton symport (periplasm)
   N-Acetyl-D-glucosamine(anhydrous)N-Acetylmuramyl-tetrapeptide [periplasm] + H+ [periplasm] -> N-Acetyl-D-glucosamine(anhydrous)N-Acetylmuramyl-tetrapeptide [cytosol] + H+ [cytosol]
   Genes: WP_073277785.1

10. N-Acetyl-D-glucosamine(anhydrous)N-Acetylmuramyl-tetrapeptide amidase
   N-Acetyl-D-glucosamine(anhydrous)N-Acetylmuramyl-tetrapeptide + H2O -> L-alanine-D-glutamate-meso-2,6-diaminoheptanedioate-D-alanine + N-Acetyl-D-glucosamine(anhydrous)N-Acetylmuramic acid  (cytosol)
   Genes: WP_084536253.1

11. UDP-N-acetylmuramate:L-alanyl-gamma-D-glutamyl-meso-diaminopimelate-D-alanine ligase
   L-alanine-D-glutamate-meso-2,6-diaminoheptanedioate-D-alanine + ATP + UDP-N-acetylmuramate -> ADP + H+ + Phosphate + UDP-N-acetylmuramoyl-L-alanyl-D-gamma-glutamyl-meso-2,6-diaminopimelate-D-alanine  (cytosol)
   Genes: WP_073272803.1

12. UDP-N-acetylmuramoyl-L-alanyl-D-gamma-glutamyl-meso-2,6-diaminopimelate-D-alanine L,D-carboxypeptidase
   H2O + UDP-N-acetylmuramoyl-L-alanyl-D-gamma-glutamyl-meso-2,6-diaminopimelate-D-alanine -> D-Alanine + UDP-N-acetylmuramoyl-L-alanyl-D-gamma-glutamyl-meso-2,6-diaminopimelate  (cytosol)

13. N-Acetyl-D-glucosamine(anhydrous)N-Acetylmuramyl-tetrapeptide beta -1,4-N-acetylglucosaminidase
   N-Acetyl-D-glucosamine(anhydrous)N-Acetylmuramyl-tetrapeptide + H2O -> N-Acetyl-D-glucosamine + 1,6-anhydrous-N-Acetylmuramyl-tetrapeptide  (cytosol)
   Genes: WP_073270299.1

14. Anhydrous-N-Acetylmuramyl-tetrapeptide amidase
   1,6-anhydrous-N-Acetylmuramyl-tetrapeptide + H2O -> L-alanine-D-glutamate-meso-2,6-diaminoheptanedioate-D-alanine + 1,6-anhydrous-N-Acetylmuramate  (cytosol)
   Genes: WP_084536253.1

15. Murein D,D-endopeptidase (murein4px4p) (periplasm)
   H2O + Two disacharide linked murein units, tetrapeptide corsslinked tetrapeptide (A2pm->D-ala) (middle of chain) -> Two linked disacharide tetrapeptide murein units (uncrosslinked, middle of chain)  (periplasm)
   Genes: WP_073273238.1

16. Murein lytic transglycosylase (murein4p4p) (periplasm)
   Two linked disacharide tetrapeptide murein units (uncrosslinked, middle of chain) -> 2 N-Acetyl-D-glucosamine(anhydrous)N-Acetylmuramyl-tetrapeptide  (periplasm)
   Genes: WP_073270278.1 or WP_073272233.1 or WP_073272772.1 or WP_073275290.1 or WP_073277063.1

17. Murein L,D-endopeptidase (murein3px3p) (periplasm)
   H2O + Two disacharide linked murein units, tripeptide crosslinked tripeptide (A2pm->A2pm) (middle of chain) -> Two linked disacharide tripeptide murein units (uncrosslinked, middle of chain)  (periplasm)
   Genes: WP_073271949.1 or WP_073272384.1 or WP_073273546.1 or WP_073275390.1 or WP_084536112.1 or WP_084536276.1

18. Murein lytic transglycosylase (murein3p3p) (periplasm)
   Two linked disacharide tripeptide murein units (uncrosslinked, middle of chain) -> 2 N-Acetyl-D-glucosamine(anhydrous)N-Acetylmuramyl-tripeptide  (periplasm)
   Genes: WP_073270278.1 or WP_073272233.1 or WP_073272772.1 or WP_073275290.1 or WP_073277063.1

19. N-Acetyl-D-glucosamine(anhydrous)N-Acetylmuramyl-tripeptide amidase (periplasm)
   N-Acetyl-D-glucosamine(anhydrous)N-Acetylmuramyl-tripeptide + H2O -> L-alanine-D-glutamate-meso-2,6-diaminoheptanedioate + N-Acetyl-D-glucosamine(anhydrous)N-Acetylmuramic acid  (periplasm)
   Genes: WP_073275995.1

20. GlcNAc-anhMurNAc tripeptide transport in via proton symport (periplasm)
   N-Acetyl-D-glucosamine(anhydrous)N-Acetylmuramyl-tripeptide [periplasm] + H+ [periplasm] -> N-Acetyl-D-glucosamine(anhydrous)N-Acetylmuramyl-tripeptide [cytosol] + H+ [cytosol]
   Genes: WP_073277785.1

21. N-Acetyl-D-glucosamine(anhydrous)N-Acetylmuramyl-tripeptide amidase
   N-Acetyl-D-glucosamine(anhydrous)N-Acetylmuramyl-tripeptide + H2O -> L-alanine-D-glutamate-meso-2,6-diaminoheptanedioate + N-Acetyl-D-glucosamine(anhydrous)N-Acetylmuramic acid  (cytosol)
   Genes: WP_084536253.1

22. L-alanyl-gamma-D-glutamyl-meso-diaminopimelate hydrolase
   L-alanine-D-glutamate-meso-2,6-diaminoheptanedioate + H2O -> Meso-2,6-Diaminoheptanedioate + L-alanine-D-glutamate  (cytosol)
   Genes: WP_073271520.1

23. L-alanyl-gamma-glutamate epimerase, EC 5.1.1.20
   L-alanine-D-glutamate <-> L-alanine-L-glutamate  (cytosol)
   Genes: WP_073271521.1

24. L-alanyl-gamma-L-glutamate peptidase, EC 3.4.13.18
   L-alanine-L-glutamate + H2O -> L-Alanine + L-Glutamate  (cytosol)
   Genes: WP_073271423.1

25. UDP-N-acetylmuramate:L-alanyl-gamma-D-glutamyl-meso-diaminopimelate ligase
   L-alanine-D-glutamate-meso-2,6-diaminoheptanedioate + ATP + UDP-N-acetylmuramate -> ADP + H+ + Phosphate + UDP-N-acetylmuramoyl-L-alanyl-D-gamma-glutamyl-meso-2,6-diaminopimelate  (cytosol)
   Genes: WP_073272803.1

26. N-Acetyl-D-glucosamine(anhydrous)N-Acetylmuramyl-tripeptide beta -1,4-N-acetylglucosaminidase
   N-Acetyl-D-glucosamine(anhydrous)N-Acetylmuramyl-tripeptide + H2O -> N-Acetyl-D-glucosamine + 1,6-anhydrous-N-Acetylmuramyl-tripeptide  (cytosol)
   Genes: WP_073270299.1

27. Anhydrous-N-Acetylmuramyl-tripeptide amidase
   1,6-anhydrous-N-Acetylmuramyl-tripeptide + H2O -> L-alanine-D-glutamate-meso-2,6-diaminoheptanedioate + 1,6-anhydrous-N-Acetylmuramate  (cytosol)
   Genes: WP_084536253.1

28. Murein L,D-endopeptidase (murein5px3p) (periplasm)
   H2O + Two disacharide linked murein units, pentapeptide corsslinked tripeptide (A2pm->A2pm) (middle of chain) -> Two linked disacharide pentapeptide and tripeptide murein units (uncrosslinked, middle of chain)  (periplasm)
   Genes: WP_073271949.1 or WP_073272384.1 or WP_073273546.1 or WP_073275390.1 or WP_084536112.1 or WP_084536276.1

29. Murein lytic transglycosylase (murein4p3p) (periplasm)
   Two linked disacharide tetrapeptide and tripeptide murein units (uncrosslinked, middle of chain) -> N-Acetyl-D-glucosamine(anhydrous)N-Acetylmuramyl-tripeptide + N-Acetyl-D-glucosamine(anhydrous)N-Acetylmuramyl-tetrapeptide  (periplasm)
   Genes: WP_073270278.1 or WP_073272233.1 or WP_073272772.1 or WP_073275290.1 or WP_073277063.1

Genes: WP_073275063.1, WP_084536253.1, WP_073275995.1, WP_073270299.1, WP_073277785.1, WP_073271521.1, WP_073275546.1, WP_073271520.1, WP_073271423.1, WP_073273238.1, WP_073271949.1, WP_073272384.1, WP_073273546.1, WP_073275390.1, WP_084536112.1, WP_084536276.1, WP_073270278.1, WP_073272233.1, WP_073272772.1, WP_073275290.1, WP_073277063.1, WP_073272803.1

Subsystem: Murein Recycling